MapMan bin: Photosynthesis > calvin cycle > ribose 5-phosphate isomerase
Species: Zostera marina
Database: MapMan bin assignment (PLAZA 5.0)
Identifier: 1.2.9
Parent bin: Photosynthesis > calvin cycle

Genes assigned to this bin (1):
- Zosma03g32890
